Organism: Rattus norvegicus (translated from human by orthology)

Regulation collected from pathway and interaction resources:
A0A0G2JSI8 regulates transcription of [this gene product] [HTRIdb; PMID 20610535]

Target: A0A8I5ZXN9
Identifier: A0A8I5ZXN9